SUPT16H
Organism: Homo sapiens
Evidence: text mining, prediction, high-throughput screens or automatic expansion of pathway diagrams; not curated as such by hand
Identifier: Q9Y5B9
Protein name: FACT complex subunit SPT16

Text-mined or predicted regulation:
Transcription factors without a cited paper, each regulates transcription of SUPT16H: E2F1, MAFF, MAFK, USF1 [ENCODE-proximal]; E2F4, ETS1, MITF, TFAP2C [PAZAR, DoRothEA confidence D]; GLYR1 [ReMap, DoRothEA confidence D]